Guanine degradation in Pseudomonas aeruginosa PAO1

Class: Purine metabolism. Proteins placed by automatic annotation (unreviewed entries).

Sub-pathway: xanthine from guanine
Step 1 of 1: guanine deaminase (EC 3.5.4.3). Genes: PA1521 (Q9I3J2), PA0134 (Q9I6Z8)
  guanine + H2O + H(+) = xanthine + NH4(+) [RHEA:14665]
